A KEGG organism pathway
Organism: Corynebacterium gottingense (Prokaryotes > Bacteria > Actinomycetota > Corynebacterium)
The steps and any description are KEGG's general ones. This genome's genes are matched to them by orthology.
Only part of this genome's gene assignments is listed here.

## Reactions
  2-Oxo-3-hydroxy-4-phosphobutanoate <=> O-Phospho-4-hydroxy-L-threonine. O-Phospho-4-hydroxy-L-threonine + 2-Oxoglutarate <=> 2-Oxo-3-hydroxy-4-phosphobutanoate + L-Glutamate (R05085, EC 2.6.1.52). Catalysed by phosphoserine aminotransferase: serC (CGOTT_03370).
  D-Ribose 5-phosphate + D-Glyceraldehyde 3-phosphate + L-Glutamine => Pyridoxal phosphate. D-Ribose 5-phosphate + D-Glyceraldehyde 3-phosphate + L-Glutamine <=> Pyridoxal phosphate + L-Glutamate + 3 H2O + Orthophosphate (R10089, EC 4.3.3.6). Catalysed by pyridoxal 5'-phosphate synthase pdxS subunit: pdxS (CGOTT_05950).
  O-Phospho-4-hydroxy-L-threonine => 4-Hydroxy-L-threonine. O-Phospho-4-hydroxy-L-threonine + H2O <=> 4-Hydroxy-L-threonine + Orthophosphate (R05086, EC 4.2.3.1). Catalysed by threonine synthase: thrC (CGOTT_08185).
  Pyridoxal => Pyridoxal phosphate. ATP + Pyridoxal <=> ADP + Pyridoxal phosphate (R00174, EC 2.7.1.35). Catalysed by pyridoxine kinase: pdxY1 (CGOTT_08830), pdxY2 (CGOTT_08835).
  Pyridoxine => Pyridoxine phosphate. ATP + Pyridoxine <=> ADP + Pyridoxine phosphate (R01909, EC 2.7.1.35). Catalysed by pyridoxine kinase: pdxY1, pdxY2.
  Pyridoxamine => Pyridoxamine phosphate. ATP + Pyridoxamine <=> ADP + Pyridoxamine phosphate (R02493, EC 2.7.1.35). Catalysed by pyridoxine kinase: pdxY1, pdxY2.

The pathway described above: Vitamin B6 metabolism - Corynebacterium gottingense
KEGG pathway cgoi00750
Class: Metabolism > Metabolism of cofactors and vitamins
